# Gastric acid secretion - Cervus canadensis (wapiti)
KEGG pathway ccad04971
Organism: Cervus canadensis (wapiti) (Eukaryotes > Animals > Mammals > Artiodactyla)
The steps and any description are KEGG's general ones. This genome's genes are matched to them by orthology.
Class: Organismal Systems > Digestive system

Interactions and regulation (reference wiring, genes placed by orthology)
- Acetylcholine activates CHRM3.
- CHRM3 activates GNAQ.
- GNAQ activates PLCB3 group (PLCB3, PLCB2, PLCB1, PLCB4).
- PLCB3 group activates D-myo-Inositol 1,4,5-trisphosphate.
- D-myo-Inositol 1,4,5-trisphosphate activates ITPR1/ITPR2/ITPR3.
- Diacylglycerol activates PLCB3 group and PRKCA/PRKCB/PRKCG.
- PRKCA/PRKCB/PRKCG activates EZR/122434313 [EZR] by phosphorylation.
- EZR/122434313 [EZR] binds ACTB/ACTG1.
- GAST activates CCKBR.
- CCKBR activates GNAQ.
- Calcium cation activates CALM3 group (CALM3, CALM2, CALML4, CALM1, CALML6, 122420753 [CALM], 122445547 [CALM], 122448285 [CALM], 122448900 [CALM], 122453208 [CALM]).
- CALM3 group activates CAMK2D group (CAMK2D, CAMK2B, CAMK2A, CAMK2G) and MYLK3 group (MYLK3, MYLK4, MYLK, MYLK2).
- SST activates SSTR2.
- SSTR2 activates GNAI2/GNAI3/GNAI1.
- GNAI2/GNAI3/GNAI1 inhibits ADCY1 group (ADCY1, ADCY2, ADCY3, ADCY4, ADCY5, ADCY6, ADCY7, ADCY8, ADCY9).
- ADCY1 group activates 3',5'-Cyclic AMP.
- 3',5'-Cyclic AMP activates PRKACB/PRKACA.
- 3',5'-Cyclic AMP indirectly activates KCNE2/KCNQ1 and KCNJ1 group (KCNJ1, KCNJ2, KCNJ10, KCNJ16).
- PRKACB/PRKACA activates EZR/122434313 [EZR] by phosphorylation.
- Histamine activates HRH2.
- HRH2 activates 122448612 [GNAS]/122448614 [GNAS]/122454307 [GNAS].
- 122448612 [GNAS]/122448614 [GNAS]/122454307 [GNAS] activates ADCY1 group.

Genes
- MYLK3 (122421038): myosin light chain kinase 3 isoform X1 [K00907; EC 2.7.11.18]
- MYLK4 (122429898): myosin light chain kinase family member 4 isoform X1 [K00907; EC 2.7.11.18]
- MYLK (122444644): myosin light chain kinase, smooth muscle isoform X1 [K00907; EC 2.7.11.18]
- MYLK2 (122448844): myosin light chain kinase 2, skeletal/cardiac muscle isoform X1 [K00907; EC 2.7.11.18]
- ATP1A3 (122420162): sodium\/potassium-transporting ATPase subunit alpha-3 isoform X1 [K01539; EC 7.2.2.13]
- ATP1A4 (122430948): sodium\/potassium-transporting ATPase subunit alpha-4 [K01539; EC 7.2.2.13]
- 122430955: sodium\/potassium-transporting ATPase subunit alpha-2 [K01539; EC 7.2.2.13]
- ATP1A1 (122435720): sodium\/potassium-transporting ATPase subunit alpha-1 isoform X1 [K01539; EC 7.2.2.13]
- ATP1B4 (122434997): protein ATP1B4 isoform X1 [K01540]
- ATP1B3 (122445250): sodium/potassium-transporting ATPase subunit beta-3 [K01540]
- ATP1B2 (122445832): sodium/potassium-transporting ATPase subunit beta-2 [K01540]
- 122450343: sodium/potassium-transporting ATPase subunit beta-3-like [K01540]
- ATP1B1 (122452596): sodium/potassium-transporting ATPase subunit beta-1 [K01540]
- ATP4A (122421382): potassium-transporting ATPase alpha chain 1 [K01542; EC 7.2.2.19]
- ATP4B (122447558): potassium-transporting ATPase subunit beta isoform X1 [K01543; EC 7.2.2.19]
- 122420753: calmodulin-1-like [K02183]
- CALM3 (122420755): calmodulin-3 [K02183]
- CALM2 (122441648): calmodulin-2 [K02183]
- CALML4 (122443081): calmodulin-like protein 4 isoform X1 [K02183]
- CALM1 (122443955): calmodulin-1 isoform X1 [K02183]
- 122445547: calmodulin-1 [K02183]
- 122448285: calmodulin-like [K02183]
- 122448900: calmodulin-2/4-like [K02183]
- CALML6 (122451732): LOW QUALITY PROTEIN: calmodulin-like protein 6 [K02183]
- 122453208: calmodulin-1-like [K02183]
- PRKCA (122424748): protein kinase C alpha type isoform X1 [K02677; EC 2.7.11.13]
- CHRM3 (122446587): muscarinic acetylcholine receptor M3 [K04131]
- HRH2 (122442971): histamine H2 receptor [K04150]
- CCKBR (122450372): gastrin/cholecystokinin type B receptor isoform X1 [K04195]
- SSTR2 (122431838): somatostatin receptor 2 [K04218]
- PRKACB (122436774): cAMP-dependent protein kinase catalytic subunit beta isoform X1 [K04345; EC 2.7.11.11]
- PRKACA (122440547): cAMP-dependent protein kinase catalytic subunit alpha [K04345; EC 2.7.11.11]
- CAMK2D (122422042): calcium/calmodulin-dependent protein kinase type II subunit delta isoform X1 [K04515; EC 2.7.11.17]
- CAMK2B (122438529): calcium/calmodulin-dependent protein kinase type II subunit beta isoform X1 [K04515; EC 2.7.11.17]
- CAMK2A (122439705): calcium/calmodulin-dependent protein kinase type II subunit alpha isoform X1 [K04515; EC 2.7.11.17]
- CAMK2G (122446388): calcium/calmodulin-dependent protein kinase type II subunit gamma isoform X1 [K04515; EC 2.7.11.17]
- GNAI2 (122424468): guanine nucleotide-binding protein G(I) subunit alpha-2 [K04630]
- GNAI3 (122436579): guanine nucleotide-binding protein G(I) subunit alpha-3 [K04630]
- GNAI1 (122438257): guanine nucleotide-binding protein G(I) subunit alpha-1 [K04630]
- 122448612: guanine nucleotide-binding protein G(s) subunit alpha isoforms short isoform X1 [K04632]
- 122448614: neuroendocrine secretory protein 55 [K04632]
- 122454307: uncharacterized protein LOC122454307 [K04632]
- GNAQ (122453031): guanine nucleotide-binding protein G(q) subunit alpha [K04634]
- KCNE2 (122428940): potassium voltage-gated channel Isk-related subfamily E member 2 [K04896]
- KCNK2 (122452379): potassium channel subfamily K member 2 isoform X1 [K04913]
- KCNK10 (122443935): potassium channel subfamily K member 10 [K04920]
- KCNQ1 (122431059): potassium voltage-gated channel subfamily KQT member 1 isoform X1 [K04926]
- ITPR1 (122424343): inositol 1,4,5-trisphosphate receptor type 1 isoform X1 [K04958]
- ITPR2 (122423671): inositol 1,4,5-trisphosphate receptor type 2 isoform X1 [K04959]
- ITPR3 (122430147): inositol 1,4,5-trisphosphate receptor type 3 [K04960]
- KCNJ1 (122431379): potassium inwardly-rectifying channel subfamily J member 1 [K04995]
- KCNJ2 (122429722): inward rectifier potassium channel 2 [K04996]
- KCNJ10 (122431014): potassium inwardly-rectifying channel subfamily J member 10 [K05003]
- KCNJ16 (122429588): potassium inwardly-rectifying channel subfamily J member 16 [K05009]
- CFTR (122438337): cystic fibrosis transmembrane conductance regulator isoform X1 [K05031; EC 5.6.1.6]
- SST (122444805): somatostatin [K05237]
- ACTB (122432952): actin, cytoplasmic 1 [K05692]
- ACTG1 (122438358): actin, cytoplasmic 2 [K05692]
- SLC9A1 (122426216): sodium/hydrogen exchanger 1 [K05742]
- PLCB3 (122430651): 1-phosphatidylinositol 4,5-bisphosphate phosphodiesterase beta-3 isoform X1 [K05858; EC 3.1.4.11]
- PLCB2 (122443383): 1-phosphatidylinositol 4,5-bisphosphate phosphodiesterase beta-2 isoform X1 [K05858; EC 3.1.4.11]
- PLCB1 (122448380): 1-phosphatidylinositol 4,5-bisphosphate phosphodiesterase beta-1 isoform X1 [K05858; EC 3.1.4.11]
- PLCB4 (122448381): 1-phosphatidylinositol 4,5-bisphosphate phosphodiesterase beta-4 isoform X1 [K05858; EC 3.1.4.11]
- EZR (122433898): ezrin [K08007]
- 122434313: LOW QUALITY PROTEIN: ezrin-like [K08007]
- ADCY1 (122438514): adenylate cyclase type 1 [K08041; EC 4.6.1.1]
- ADCY2 (122454210): adenylate cyclase type 2 isoform X1 [K08042; EC 4.6.1.1]
- ADCY3 (122441999): adenylate cyclase type 3 [K08043; EC 4.6.1.1]
- ADCY4 (122443147): adenylate cyclase type 4 [K08044; EC 4.6.1.1]
- ADCY5 (122444643): adenylate cyclase type 5 [K08045; EC 4.6.1.1]
- ADCY6 (122427399): adenylate cyclase type 6 isoform X1 [K08046; EC 4.6.1.1]
- ADCY7 (122421548): adenylate cyclase type 7 [K08047; EC 4.6.1.1]
- ADCY8 (122451315): adenylate cyclase type 8 isoform X1 [K08048; EC 4.6.1.1]
- ADCY9 (122432769): adenylate cyclase type 9 isoform X1 [K08049; EC 4.6.1.1]
- GAST (122443697): gastrin [K13768]
- SLC4A2 (122438870): solute carrier family 4 (anion exchanger), member 2 [K13855]
- SLC9A4 (122441444): solute carrier family 9 (sodium/hydrogen exchanger), member 4 [K13961]
- SLC26A7 (122450892): solute carrier family 26 (anion exchange transporter), member 7 [K13962]
- CA2 (122450824): carbonic anhydrase 2 [K18245; EC 4.2.1.1]
- PRKCB (122433081): protein kinase C beta type isoform X1 [K19662; EC 2.7.11.13]
- PRKCG (122420171): protein kinase C gamma type [K19663; EC 2.7.11.13]
